Organism: Gossypium hirsutum
Source: MapMan bin assignment (PLAZA 5.0)

Genes assigned to this bin (6):
Gohir.A03G198100, Gohir.A03G198200, Gohir.A03G198300, Gohir.D02G219400, Gohir.D02G219500, Gohir.D02G219600

MapMan bin: Phytohormone action > salicylic acid > transport > salicylic acid transporter (EDS5)
Identifier: 11.8.4.1
Parent bin: Phytohormone action > salicylic acid > transport
